One subsystem of Gut microbiome atlas model msp_1407, a genome-scale metabolic model of unclassified Lachnospiraceae (metagenomic species pangenome msp_1407): 4 reactions.
The model file names no subsystems; reactions are grouped by the subsystem or pathway that their identifiers have in BiGG, VMH, KEGG or MetaCyc, so a group may be only a fragment of its pathway.

- H2O + LacCer -> beta D-Galactose + Glucocerebroside in the cytosol. beta-D-Galactosyl-1,4-beta-D-glucosylceramide galactohydrolase (EC 3.2.1.23), no gene assigned.
- H2O + Glucocerebroside -> D-Glucose + Ceramide in the cytosol. D-Glucosyl-N-acylsphingosine glucohydrolase (EC 3.2.1.45), no gene assigned.
- H2O + GM4 -> Neu5Ac + Cerebroside in the cytosol. Acylneuraminyl hydrolase (EC 3.2.1.18), no gene assigned.
- H2O + LacCer -> Galactose + Glucocerebroside in the cytosol. beta-D-Galactosyl-1,4-beta-D-glucosylceramide galactohydrolase (EC 3.2.1.23), no gene assigned.

Subsystem: Sphingolipid metabolism